# TCP6 targets

Organism: Solanum lycopersicum
Source: PlantRegMap
Method: promoter motif matches that lie in conserved elements or pass the FunTFBS conservation filter

Targets with a functional binding site (FunTFBS) (11):
bmy3, CLV2, CYP85A1, gldh, Solyc01g109560.2, Solyc02g082040.2, Solyc04g028580.1, Solyc07g056170.2, Solyc08g067370.1, Solyc09g064170.1, Solyc10g079480.1

Targets with a motif in a conserved element (184):
Solyc08g006160.2, Solyc01g100180.2, Solyc02g088690.2, Solyc03g113720.2, Solyc08g061680.1, Solyc08g061780.1, Solyc09g050120.1, Solyc09g075210.2, Solyc10g045760.1, Solyc02g078210.2, Solyc02g069640.2, Solyc07g064820.1, Solyc01g104500.2, Solyc08g061270.1, Solyc08g078950.2, Solyc11g020370.1, Solyc03g121380.2, ACI112, Solyc05g045870.1, Solyc11g061910.1, Solyc07g007270.2, Solyc01g006210.2, Solyc01g108430.2, Solyc01g098470.2, Solyc10g006370.2,
Solyc12g056340.1, Solyc04g080910.1, Solyc02g082530.1, Solyc04g076920.2, Solyc12g099500.1, Solyc06g051000.2, Solyc12g008990.1, Solyc02g078500.2, Solyc11g042780.1, GH3.2, Solyc06g074590.1, Solyc11g022610.1, Solyc06g074820.2, Solyc11g019860.1, Solyc11g031960.1, Solyc05g006250.1, Solyc02g080780.2, Solyc01g111820.2, Solyc11g062110.1, Solyc01g111580.2, Solyc03g119620.1, Solyc02g021770.1, Solyc03g058230.1, TRM6/7/8b, Solyc04g082660.2,
Solyc05g013750.2, Solyc04g078610.2, Solyc01g007280.2, Solyc08g008660.2, Solyc02g014820.1, Solyc04g008070.1, Solyc01g086760.2, Solyc02g090840.2, Solyc05g005580.2, Solyc11g039890.1, Solyc02g089250.2, Solyc03g116750.2, Solyc03g119610.1, Solyc01g102420.1, Solyc02g088630.2, Solyc09g065190.1, Solyc02g077710.1, Solyc03g115540.1, Solyc02g079640.2, Solyc06g033900.1, Solyc03g065350.1, Solyc06g069600.1, Solyc09g015660.2, Solyc03g116990.1, Solyc08g061750.1,
Solyc10g083140.1, Solyc01g088610.2, Solyc08g021940.1, Solyc05g054790.1, Solyc10g076830.1, Solyc01g088620.2, Solyc08g077070.2, Solyc01g107870.2, Solyc05g045860.1, Solyc00g118690.1, Solyc06g061030.2, Solyc04g045550.1, Solyc06g005260.2, Solyc06g062930.1, Solyc07g049290.2, Solyc01g009270.1, Solyc03g113090.2, Solyc10g086650.1, Solyc08g061760.1, Solyc03g063800.1, Solyc12g099830.1, Solyc04g008090.2, Solyc07g051950.2, Solyc03g095370.2, Solyc04g082100.1,
Solyc08g029290.1, Solyc01g086810.2, Solyc03g093310.2, BZR1, NITF, Solyc12g005250.1, Solyc07g064700.2, Solyc09g092130.2, Solyc04g056410.2, Solyc04g026320.1, Solyc01g110930.1, Solyc03g006920.2, Solyc04g050890.1, Solyc11g064940.1, Solyc01g106470.2, Solyc01g104250.2, Solyc12g017230.1, Solyc02g065060.2, ERF-H2, ppc1, Solyc07g021350.1, Solyc08g045770.1, Solyc01g091470.2, FYFL, Solyc08g007690.1,
Solyc09g090170.1, CycA1, Solyc11g019880.1, Solyc08g081180.2, fsm1, Solyc02g090480.2, Solyc05g006830.2, Solyc11g043180.1, Solyc08g083400.2, Solyc03g118620.2, Solyc04g074420.1, Solyc01g108500.2, Solyc12g099010.1, Solyc10g017880.1, Solyc04g012060.2, Solyc01g010810.2, Solyc05g054480.2, Solyc11g019850.1, Solyc02g078670.2, Solyc03g063790.1, Solyc07g018140.2, Solyc07g045340.2, Solyc07g041070.2, Solyc02g067080.2, Solyc12g038590.1,
Solyc03g111080.2, Solyc02g082500.1, Solyc11g030570.1, Solyc01g097790.2, Solyc09g097910.2, Solyc10g086570.2, Solyc01g066850.2, Solyc02g086190.1, Solyc11g061840.1, Solyc05g054780.1, Solyc11g063710.1, Solyc03g013390.1, Solyc11g065800.1, Solyc02g077760.1, Solyc11g063730.1, Solyc09g007290.2, Solyc01g109700.2, Solyc01g087020.2, Solyc04g024910.1, Solyc11g045430.1, GWD, Solyc03g058160.2, Solyc01g109430.2, Solyc03g112930.2, Solyc11g061920.1,
Solyc01g110800.2, Solyc07g053100.2, Solyc03g063900.1, Solyc10g055180.1, Solyc08g005460.2, Solyc02g077880.2, PURA, Solyc03g113920.2, Solyc09g064200.2

Transcription factor gene: Solyc06g069460.1
Product: TCP transcription factor 6
